Pathway: Degradation of flavonoids - Leclercia sp. W17
KEGG pathway lee00946
Organism: Leclercia sp. W17 (Prokaryotes > Bacteria > Enterobacteria > Leclercia)
The steps and any description are KEGG's general ones. This genome's genes are matched to them by orthology.
Class: Metabolism > Biosynthesis of other secondary metabolites

Flavonoids are polyphenolic compounds with the C6-C3-C6 skeleton structure. Natural flavonoids, including their O-glycoside and C-glycoside forms, are synthesized as plant secondary metabolites and thus ubiquitously found in foods of plant origin. Because of the potential health benefits of dietary flavonoids, there has been much interest in characterizing the involvement of gut microbiome and identifying key metabolites and their interactions. For example, equol metabolized from soy products is known to have estrogenic activity.

Reactions:
Daidzin => Daidzein. Daidzin + H2O <=> Daidzein + beta-D-Glucose (R13051, EC 3.2.1.21). Catalysed by beta-glucosidase: DVA44_07560.
Genistin => Genistein. Genistin + H2O <=> Genistein + beta-D-Glucose (R13052, EC 3.2.1.21). Catalysed by beta-glucosidase: DVA44_07560.
Isoquercitrin => Quercetin. Isoquercitrin + H2O <=> Quercetin + beta-D-Glucose (R13065, EC 3.2.1.21). Catalysed by beta-glucosidase: DVA44_07560.
Naringenin 7-O-beta-D-glucoside => Naringenin. Naringenin 7-O-beta-D-glucoside + H2O <=> Naringenin + beta-D-Glucose (R13081, EC 3.2.1.21). Catalysed by beta-glucosidase: DVA44_07560.
